Pathway: Pathogenic Escherichia coli infection - Cricetulus griseus (Chinese hamster)
KEGG pathway cge05130
Organism: Cricetulus griseus (Chinese hamster) (Eukaryotes > Animals > Mammals > Rodents)
Derived from the reference map by orthology, which does not show that the pathway is active here.
Class: Human Diseases > Infectious disease: bacterial

Enteropathogenic E. coli (EPEC) and enterohemorrhagic E. coli (EHEC) are closely related pathogenic strains of Escherichia coli. The hallmark of EPEC/EHEC infections is induction of attaching and effacing (A/E) lesions that damage intestinal epithelial cells. The capacity to form A/E lesions is encoded mainly by the locus of enterocyte effacement (LEE) pathogenicity island. Tir, Map, EspF, EspG are known LEE-encoded effector proteins secreted via the type III secretion system, which is also LEE-encoded, into the host cell. EPEC and EHEC Tir's link the extracellular bacterium to the cell cytoskeleton. Map and EspF are involved in mitochondrion membrane permeabilization. EspG interacts with tubulins and stimulates microtubule destabilization. LEE-encoded adhesin or intimin (Eae) is exported via the general secretory pathway to the periplasm, where it is inserted into the outer membrane. In addition to Tir, two potential host cell-carried intimin receptors, beta1 integrin (ITGB1) and nucleolin (NCL), have so far been identified. The distinguishing feature of EHEC is the elaboration of Shiga-like toxin (Stx). Stx cleaves ribosomal RNA, thereby disrupting protein synthesis and killing the intoxicated epithelial or endothelial cells.

Interactions and regulation (reference wiring, genes placed by orthology)
Key: -> activation, -| inhibition, => induced expression, =| repressed expression, --- binding, -+- dissociation, ..> indirect effect, -/- lost interaction, ... state change.
113831730 [IGH]/113831736 [IGH]/113838236 [IGH] -> 103161891 [FCGR2A]
103161891 [FCGR2A] -> Rac1/113837706 [RAC1] (indirect effect)
Rac1/113837706 [RAC1] -> the complex of Wasf1/Wasf2/Wasf3 + Abi1 + Nckap1/Nckap1l + Cyfip1/Cyfip2
Src -> 103161891 [FCGR2A] (phosphorylation)
Cyth3 group (Cyth3, Cyth4, Cyth1, Cyth2) -> Arf6
Arf6 -> Arf1/103163515 [ARF1_2]
Arf1/103163515 [ARF1_2] -> the complex of Wasf1/Wasf2/Wasf3 + Abi1 + Nckap1/Nckap1l + Cyfip1/Cyfip2
Arhgef1 -> Rhoa/100757042 [RHOA]; Cdc42
Cdc42 -> Actb/Actg1/113834584 [ACTB_G1] (indirect effect)
Rhoa/100757042 [RHOA] -> Actb/Actg1/113834584 [ACTB_G1] (indirect effect)
Wasf1/Wasf2/Wasf3 -> Actr2 group (Actr2, Actr3b, Actr3, Arpc5l, Arpc5, Arpc4, Arpc3, Arpc1b, Arpc1a, Arpc2, 100762101 [ACTR2], 100763848 [ACTR2], 113837597 [ACTR2], 118237649 [ACTR2], 100769123 [ARPC1A_B])
Actr2 group -> Actb/Actg1/113834584 [ACTB_G1]
Myo1a group (Myo1a, Myo1f, Myo1b, Myo1c, Myo1g, Myo1h, Myo1e, Myo1d, Myo5c, Myo5a, Myo5b, Myo6, Myo10, Myh10, Myh14, Myh9, 100771006 [MYH9s]) --- Actb/Actg1/113834584 [ACTB_G1]
Rac1/113837706 [RAC1] -> Wasf2
Wasf2 -> Actr2 group
F2 -> Lpar1 group (Lpar1, Lpar2, Lpar4, Lpar5, F2r)
Lpar1 group -> Gna12/Gna13
Gna12/Gna13 -> Arhgef1/Arhgef11/Arhgef12
Arhgef1/Arhgef11/Arhgef12 -> Rhoa/100757042 [RHOA]
Rhoa/100757042 [RHOA] -> Rock1/Rock2
1-Acyl-sn-glycerol 3-phosphate -> Lpar1 group
Nherf1 -> Ezr
Ezr -> Rhoa/100757042 [RHOA] (indirect effect)
Tuba1c group (Tuba1c, Tuba1a, Tuba1b, Tuba8, Tubal3, Tuba4a, 100762888 [TUBA], 100765599 [TUBA], 100767630 [TUBA], 113832602 [TUBA]) -| Arhgef2
Arhgef2 -> Rhoa/100757042 [RHOA]
Cdc42 -> Wasl
Wasl -> Actr2 group
Tubb4b group (Tubb4b, Tubb, Tubb6, Tubb4a, Tubb1, 100758633 [TUBB], 100760055 [TUBB], 100761889 [TUBB]) -| Arhgef2
Il1b -> Il1r1
Il1r1 -> the complex of Myd88 + Tirap
Ptpn6/Ptpn11 -| Traf6
Traf6 -> the complex of Tab1/Tab2/Tab3 + Map3k7
the complex of Tab1/Tab2/Tab3 + Map3k7 -> the complex of Ikbkb + Chuk + Ikbkg (phosphorylation)
the complex of Tab1/Tab2/Tab3 + Map3k7 -> Mapk3/Mapk1; Mapk9/Mapk8/100754361 [JNK]; Mapk14 group (Mapk14, Mapk12, Mapk11, Mapk13) (indirect effect)
the complex of Ikbkb + Chuk + Ikbkg phosphorylates Nfkbia/Nfkbib
Nfkbia/Nfkbib -+- the complex of Rela + Nfkb1
the complex of Rela + Nfkb1 => Tnf; Il1b; Il6
Mapk9/Mapk8/100754361 [JNK] -> Fos/113834001 [JUN] (phosphorylation)
Fos/113834001 [JUN] => Tnf; Il1b; Il6
Mapk3/Mapk1 -> Fos/113834001 [JUN] (phosphorylation)
Mapk14 group -> Fos/113834001 [JUN] (phosphorylation)
Nck1/Nck2 -> Wipf1/Wipf3/Wipf2
Wipf1/Wipf3/Wipf2 -> Wasl
Lipopolysaccharide -> Tlr4
Tlr4 -> the complex of Myd88 + Tirap
Tlr5 -> Myd88
Myd88 -> Irak1/Irak4
Irak1/Irak4 -> Traf6
Tnf -> Tnfrsf1a
Tnfrsf1a -> Tradd; the complex of Fadd + Tradd
Tradd -> Traf2
Traf2 -> Ripk1
Ripk1 -> the complex of Tab1/Tab2/Tab3 + Map3k7
the complex of Fadd + Tradd -> Casp8
Casp8 -> Casp3; Casp7
Gapdh group (Gapdh, 100756490 [GAPDH], 100757828 [GAPDH], 100759100 [GAPDH], 100766073 [GAPDH], 100772354 [GAPDH], 113837666 [GAPDH]) -> Traf2
Tnfsf10 -> 100770489 [TNFRSF10A_B]
100770489 [TNFRSF10A_B] -> Fadd
Fadd -> Casp8
Faslg -> Fas
Fas -> Fadd
Tmbim6 -| Bak1; Bax
Bax -> 100751857 [CYC] group (100751857 [CYC], 100754043 [CYC], 100757098 [CYC], 100764460 [CYC], 100768478 [CYC], 100773626 [CYC], 103160806 [CYC], 103164112 [CYC], 107977792 [CYC]) (indirect effect)
100751857 [CYC] group -> Casp9/103160479 [CASP9]/113833881 [CASP9]
Casp9/103160479 [CASP9]/113833881 [CASP9] -> Casp3; Casp7
Bak1 -> 100751857 [CYC] group (indirect effect)
100752562 [ABCF2] -| Casp9/103160479 [CASP9]/113833881 [CASP9] (indirect effect)
100758657 [NAIP] -> Nlrp4/100773371 [NLRP4]
Nlrp4/100773371 [NLRP4] -> the complex of 100757158 [PYCARD] + 100759171 [CASP1]
Nlrp3 -> the complex of 100757158 [PYCARD] + 100759171 [CASP1]
100759171 [CASP1] -> Il18; Il1b

Genes
Gapdh (100736557): glyceraldehyde-3-phosphate dehydrogenase [K00134; EC 1.2.1.12]
100756490: glyceraldehyde-3-phosphate dehydrogenase-like isoform X2 [K00134; EC 1.2.1.12]
100757828: glyceraldehyde-3-phosphate dehydrogenase-like [K00134; EC 1.2.1.12]
100759100: glyceraldehyde-3-phosphate dehydrogenase isoform X2 [K00134; EC 1.2.1.12]
100766073: glyceraldehyde-3-phosphate dehydrogenase-like [K00134; EC 1.2.1.12]
100772354: glyceraldehyde-3-phosphate dehydrogenase-like isoform X2 [K00134; EC 1.2.1.12]
113837666: LOW QUALITY PROTEIN: glyceraldehyde-3-phosphate dehydrogenase-like isoform X2 [K00134; EC 1.2.1.12]
F2 (100754947): prothrombin [K01313; EC 3.4.21.5]
100759171: caspase-1 isoform X1 [K01370; EC 3.4.22.36]
Bax (100689032): apoptosis regulator BAX [K02159]
Casp3 (100689061): caspase-3 [K02187; EC 3.4.22.56]
Fadd (100774599): FAS-associated death domain protein isoform X1 [K02373]
Nfkb1 (100770607): nuclear factor NF-kappa-B p105 subunit isoform X3 [K02580]
Nfkbib (100769201): NF-kappa-B inhibitor beta isoform X2 [K02581]
Ripk1 (100761116): receptor-interacting serine/threonine-protein kinase 1 [K02861; EC 2.7.11.1]
Tnf (100764780): tumor necrosis factor isoform X1 [K03156]
Tnfrsf1a (100765017): tumor necrosis factor receptor superfamily member 1A isoform X2 [K03158]
Tradd (100758679): tumor necrosis factor receptor type 1-associated DEATH domain protein [K03171]
Traf2 (100762099): TNF receptor-associated factor 2 isoform X1 [K03173; EC 2.3.2.27]
Traf6 (100753700): TNF receptor-associated factor 6 [K03175; EC 2.3.2.27]
F2r (100758351): proteinase-activated receptor 1 isoform X2 [K03914]
Lpar4 (100752179): lysophosphatidic acid receptor 4 [K04275]
Lpar1 (100757522): lysophosphatidic acid receptor 1 isoform X1 [K04289]
Lpar2 (100753903): lysophosphatidic acid receptor 2 [K04291]
Gna12 (100760944): guanine nucleotide-binding protein subunit alpha-12 isoform X3 [K04346]
Mapk3 (100753149): mitogen-activated protein kinase 3 isoform X2 [K04371; EC 2.7.11.24]
Mapk1 (100759514): mitogen-activated protein kinase 1 isoform X2 [K04371; EC 2.7.11.24]
Fos (100689418): proto-oncogene c-Fos [K04379]
Il1r1 (100758740): interleukin-1 receptor type 1 [K04386]
Faslg (100773293): tumor necrosis factor ligand superfamily member 6 isoform X1 [K04389]
Fas (100762537): tumor necrosis factor receptor superfamily member 6 isoform X1 [K04390]
Rac1 (100756792): ras-related C3 botulinum toxin substrate 1 isoform X1 [K04392]
113837706: ras-related C3 botulinum toxin substrate 1-like [K04392]
Cdc42 (100765433): cell division control protein 42 homolog [K04393]
Casp7 (100766857): caspase-7 isoform X1 [K04397; EC 3.4.22.60]
Casp8 (100689369): caspase-8 [K04398; EC 3.4.22.61]
Casp9 (100689370): caspase-9 [K04399; EC 3.4.22.62]
103160479: caspase-9-like [K04399; EC 3.4.22.62]
113833881: caspase-9-like [K04399; EC 3.4.22.62]
Tab1 (100771613): TGF-beta-activated kinase 1 and MAP3K7-binding protein 1 [K04403]
Tab2 (100759882): TGF-beta-activated kinase 1 and MAP3K7-binding protein 2 [K04404]
Pak1 (100767503): serine/threonine-protein kinase PAK 1 isoform X4 [K04409; EC 2.7.11.1]
Pak2 (100751503): serine/threonine-protein kinase PAK 2 [K04410; EC 2.7.11.1]
Map3k7 (100774341): mitogen-activated protein kinase kinase kinase 7 isoform X2 [K04427; EC 2.7.11.25]
100754361: mitogen-activated protein kinase 10 isoform X5 [K04440; EC 2.7.11.24]
Mapk9 (100764964): mitogen-activated protein kinase 9 isoform X1 [K04440; EC 2.7.11.24]
Mapk8 (100771734): mitogen-activated protein kinase 8 isoform X1 [K04440; EC 2.7.11.24]
Mapk14 (100689104): mitogen-activated protein kinase 14 isoform X3 [K04441; EC 2.7.11.24]
Mapk12 (100754042): mitogen-activated protein kinase 12 isoform X1 [K04441; EC 2.7.11.24]
Mapk11 (100759172): mitogen-activated protein kinase 11 isoform X2 [K04441; EC 2.7.11.24]
Mapk13 (100763519): mitogen-activated protein kinase 13 isoform X2 [K04441; EC 2.7.11.24]
113834001: transcription factor AP-1 [K04448]
Chuk (100754432): inhibitor of nuclear factor kappa-B kinase subunit alpha isoform X5 [K04467; EC 2.7.11.10]
100757042: transforming protein RhoA isoform X1 [K04513]
Rhoa (100762797): transforming protein RhoA [K04513]
Rock1 (100770074): rho-associated protein kinase 1 isoform X3 [K04514; EC 2.7.11.39]
Il1b (100775079): interleukin-1 beta [K04519]
Gna13 (100689071): guanine nucleotide-binding protein subunit alpha-13 [K04639]
Tnfsf10 (100754968): tumor necrosis factor ligand superfamily member 10 [K04721]
100770489: tumor necrosis factor receptor superfamily member 10B [K04722]
Myd88 (100775060): myeloid differentiation primary response protein MyD88 [K04729]
Irak1 (100773909): interleukin-1 receptor-associated kinase 1 isoform X6 [K04730; EC 2.7.11.1]
Irak4 (100751891): interleukin-1 receptor-associated kinase 4 isoform X1 [K04733; EC 2.7.11.1]
Nfkbia (100754153): NF-kappa-B inhibitor alpha isoform X2 [K04734]
Rela (100763542): transcription factor p65 isoform X4 [K04735]
Tirap (100757985): toll/interleukin-1 receptor domain-containing adapter protein isoform X1 [K05403]
Il6 (100689186): interleukin-6 [K05405]
Il18 (100750469): interleukin-18 isoform X1 [K05482]
Baiap2 (100761815): brain-specific angiogenesis inhibitor 1-associated protein 2 isoform X5 [K05627]
Actb (100689477): actin, cytoplasmic 1 [K05692]
Actg1 (113830633): actin, cytoplasmic 2 isoform X2 [K05692]
113834584: actin, cytoplasmic 2-like [K05692]
Ptpn6 (100758996): tyrosine-protein phosphatase non-receptor type 6 [K05697; EC 3.1.3.48]
Tjp1 (100773110): tight junction protein ZO-1 isoform X7 [K05701]
Fyn (100772355): tyrosine-protein kinase Fyn isoform X2 [K05703; EC 2.7.10.2]
Src (100757188): proto-oncogene tyrosine-protein kinase Src isoform X2 [K05704; EC 2.7.10.2]
Itgb1 (100763033): integrin beta-1 isoform X2 [K05719]
Pak3 (100774215): serine/threonine-protein kinase PAK 3 isoform X1 [K05733; EC 2.7.11.1]
Wasf2 (100759260): wiskott-Aldrich syndrome protein family member 2 [K05748]
Cyfip1 (100759530): LOW QUALITY PROTEIN: cytoplasmic FMR1-interacting protein 1 [K05749]
Cyfip2 (100767787): cytoplasmic FMR1-interacting protein 2 isoform X2 [K05749]
Nckap1 (100758647): nck-associated protein 1 isoform X2 [K05750]
Nckap1l (100770185): nck-associated protein 1-like [K05750]
Wasf1 (100772707): wiskott-Aldrich syndrome protein family member 1 isoform X1 [K05753]
Arpc5l (100751476): actin-related protein 2/3 complex subunit 5-like protein isoform X2 [K05754]
Arpc5 (100766799): actin-related protein 2/3 complex subunit 5 isoform X2 [K05754]
Arpc4 (100756023): actin-related protein 2/3 complex subunit 4 isoform X1 [K05755]
Arpc3 (100764746): actin-related protein 2/3 complex subunit 3 [K05756]
100769123: actin-related protein 2/3 complex subunit 1B [K05757]
Arpc1b (100774796): actin-related protein 2/3 complex subunit 1B [K05757]
Arpc1a (100775083): actin-related protein 2/3 complex subunit 1A [K05757]
Arpc2 (100774430): actin-related protein 2/3 complex subunit 2 [K05758]
Wasf3 (100759001): wiskott-Aldrich syndrome protein family member 3 isoform X1 [K06083]
Cldn14 (100751181): claudin-14 [K06087]
Cldn16 (100751792): claudin-16 [K06087]
100752491: claudin-34-like [K06087]
Claudin-18 (100755597): claudin-34 [K06087]
Cldn25 (100756403): putative claudin-25 [K06087]
Cldn15 (100758840): claudin-15 [K06087]
Cldn2 (100762065): claudin-2 [K06087]
100762373: claudin-34-like [K06087]
Cldn10 (100762571): claudin-10 isoform X1 [K06087]
100762956: claudin-34-like [K06087]
100764814: claudin-34-like [K06087]
Cldn11 (100765050): claudin-11 [K06087]
100766489: claudin-3 [K06087]
Cldn7 (100766949): claudin-7 [K06087]
Cldn19 (100768379): claudin-19 [K06087]
100768680: claudin-13 isoform X1 [K06087]
Cldn18 (100769098): claudin-18 isoform X1 [K06087]
Cldn12 (100769202): claudin-12 [K06087]
Cldn6 (100769217): claudin-6 [K06087]
Cldn5 (100769480): claudin-5 isoform X2 [K06087]
Cldn9 (100769504): claudin-9 [K06087]
Cldn23 (100770787): claudin-23 [K06087]
Claudin-4 (100770792): claudin-4 [K06087]
Cldn1 (100771737): claudin-1 [K06087]
Cldn20 (100771740): claudin-20 [K06087]
Cldn17 (100771924): claudin-17 [K06087]
Cldn8 (100772201): claudin-8 [K06087]
103163880: claudin-22-like [K06087]
113830703: claudin-22 [K06087]
Ocln (100772862): occludin isoform X2 [K06088]
Hcls1 (100764646): hematopoietic lineage cell-specific protein [K06106]
Cttn (100772651): src substrate cortactin isoform X1 [K06106]
100752562: ATP-binding cassette sub-family F member 2 [K06185]
103161891: low affinity immunoglobulin gamma Fc region receptor III isoform X1 [K06472]
Abl1 (100768098): tyrosine-protein kinase ABL1 isoform X2 [K06619; EC 2.7.10.2]
113831730: uncharacterized protein LOC113831730 [K06856]
113831736: immunoglobulin heavy variable 3-48 [K06856]
113838236: uncharacterized protein LOC113838236 [K06856]
Ikbkb (100750488): inhibitor of nuclear factor kappa-B kinase subunit beta isoform X1 [K07209; EC 2.7.11.10]
Ikbkg (100759762): NF-kappa-B essential modulator isoform X6 [K07210]
Ptpn11 (100771077): tyrosine-protein phosphatase non-receptor type 11 isoform X2 [K07293; EC 3.1.3.48]
Nck1 (100769675): cytoplasmic protein NCK1 [K07365]
Tuba1c (100682526): tubulin alpha-1C chain [K07374]
Tuba1a (100682527): tubulin alpha-1A chain [K07374]
Tuba1b (100682528): tubulin alpha-1B chain [K07374]
Tuba8 (100753526): tubulin alpha-8 chain isoform X1 [K07374]
Tubal3 (100755907): tubulin alpha chain-like 3 [K07374]
100762888: tubulin alpha-3 chain [K07374]
100765599: tubulin alpha-8 chain isoform X2 [K07374]
100767630: tubulin alpha chain [K07374]
Tuba4a (100767686): tubulin alpha-4A chain isoform X1 [K07374]
113832602: tubulin alpha-1C chain-like [K07374]
Tubb4b (100689089): tubulin beta-4B chain [K07375]
Tubb (100689091): tubulin beta-5 chain [K07375]
Tubb6 (100689363): tubulin beta-6 chain [K07375]
100758633: tubulin beta-2B chain isoform X4 [K07375]
100760055: tubulin beta-3 chain isoform X2 [K07375]
100761889: tubulin beta-2A chain isoform X6 [K07375]
Tubb4a (100763390): tubulin beta-4A chain isoform X2 [K07375]
Tubb1 (100772797): tubulin beta-1 chain isoform X2 [K07375]
Arhgef12 (100765006): rho guanine nucleotide exchange factor 12 isoform X3 [K07532]
Rab1a (100752891): ras-related protein Rab-1A [K07874]
100765911: LOW QUALITY PROTEIN: ras-related protein Rab-1A-like isoform X2 [K07874]
Arf1 (100757864): ADP-ribosylation factor 1 isoform X2 [K07937]
103163515: ADP-ribosylation factor 2 isoform X2 [K07937]
Arf6 (100774654): ADP-ribosylation factor 6 [K07941]
Ezr (100762541): ezrin [K08007]
Lpar5 (100765885): lysophosphatidic acid receptor 5 isoform X2 [K08390]
100751857: cytochrome c, somatic-like [K08738]
100754043: cytochrome c, somatic [K08738]
100757098: cytochrome c, somatic [K08738]
100764460: cytochrome c, testis-specific [K08738]
100768478: cytochrome c [K08738]
100773626: cytochrome c, somatic [K08738]
103160806: cytochrome c-like [K08738]
103164112: cytochrome c-like [K08738]
107977792: cytochrome c-like [K08738]
Tlr4 (100689329): toll-like receptor 4 precursor [K10160]
Tlr5 (100772103): toll-like receptor 5 [K10168]
Myh10 (100759005): myosin-10 [K10352]
Myh14 (100770655): myosin-14 [K10352]
100771006: myosin-11 [K10352]
Myh9 (100773282): myosin-9 isoform X2 [K10352]
Myo1a (100752754): unconventional myosin-Ia [K10356]
Myo1f (100753360): LOW QUALITY PROTEIN: unconventional myosin-If [K10356]
Myo1b (100753394): unconventional myosin-Ib isoform X2 [K10356]
Myo1c (100759064): unconventional myosin-Ic isoform X3 [K10356]
Myo1g (100766313): unconventional myosin-Ig isoform X2 [K10356]
Myo1h (100772352): unconventional myosin-Ih [K10356]
Myo1e (100773946): unconventional myosin-Ie isoform X3 [K10356]
Myo1d (100773950): unconventional myosin-Id isoform X3 [K10356]
Myo5c (100753160): unconventional myosin-Vc isoform X2 [K10357]
Myo5a (100753457): unconventional myosin-Va isoform X2 [K10357]
Myo5b (100765544): unconventional myosin-Vb isoform X2 [K10357]
Myo6 (100765167): unconventional myosin-VI isoform X1 [K10358]
Nucleolin (100689056): nucleolin isoform X2 [K11294]
Arhgef1 (100758784): rho guanine nucleotide exchange factor 1 isoform X2 [K12330]
Arhgef11 (100760875): rho guanine nucleotide exchange factor 11 isoform X12 [K12331]
Myo10 (100766312): unconventional myosin-X isoform X5 [K12559]
Arhgef2 (100758849): rho guanine nucleotide exchange factor 2 isoform X2 [K12791]
Tab3 (100752839): TGF-beta-activated kinase 1 and MAP3K7-binding protein 3 isoform X1 [K12793]
100757158: apoptosis-associated speck-like protein containing a CARD isoform X1 [K12799]
Nlrp3 (100759809): NACHT, LRR and PYD domains-containing protein 3 isoform X2 [K12800]
100758657: baculoviral IAP repeat-containing protein 1b isoform X3 [K12807]
Nherf1 (100689081): Na(+)/H(+) exchange regulatory cofactor NHE-RF1 [K13365]
Sec24c (100757844): protein transport protein Sec24C [K14007]
Sec24a (100766669): protein transport protein Sec24A isoform X3 [K14007]
Sec24b (100767043): protein transport protein Sec24B isoform X2 [K14007]
Sec24d (100774358): protein transport protein Sec24D isoform X2 [K14007]
Bak1 (100689368): bcl-2 homologous antagonist/killer [K14021]
Actr2 (100752591): actin-related protein 2 [K17260]
100762101: Unknown actin-related protein 2-like isoform X2 [K17260]
100763848: Unknown actin-related protein 2-like isoform X2 [K17260]
113837597: Unknown LOW QUALITY PROTEIN: actin-related protein 2-like [K17260]
118237649: Unknown LOW QUALITY PROTEIN: actin-related protein 2-like [K17260]
Rock2 (100767265): rho-associated protein kinase 2 isoform X2 [K17388; EC 2.7.11.39]
Cyth3 (100756495): cytohesin-3 isoform X1 [K18441]
Cyth4 (100766937): cytohesin-4 isoform X2 [K18441]
Cyth1 (100768404): cytohesin-1 isoform X2 [K18441]
Cyth2 (100774811): cytohesin-2 isoform X2 [K18441]
Actr3b (100750418): actin-related protein 3B [K18584]
Actr3 (100759010): actin-related protein 3 [K18584]
Wipf1 (100756222): WAS/WASL-interacting protein family member 1 [K19475]
Wipf3 (100759347): LOW QUALITY PROTEIN: WAS/WASL-interacting protein family member 3 isoform X2 [K19475]
Wipf2 (100771618): WAS/WASL-interacting protein family member 2 isoform X1 [K19475]
Nck2 (100762895): cytoplasmic protein NCK2 [K19862]
Baiap2l1 (100763126): brain-specific angiogenesis inhibitor 1-associated protein 2-like protein 1 [K20127]
Tmed10 (100759613): transmembrane emp24 domain-containing protein 10 isoform X2 [K20352]
Tmbim6 (100757833): bax inhibitor 1 [K21889]
100773371: NACHT, LRR and PYD domains-containing protein 4C isoform X2 [K22265]
Nlrp4 (100773662): NACHT, LRR and PYD domains-containing protein 4 isoform X3 [K22265]
Wasl (100757697): neural Wiskott-Aldrich syndrome protein isoform X2 [K23612]
Abi1 (100772463): abl interactor 1 isoform X3 [K23649]
